# Galactose metabolism - Nocardioides panacisoli
KEGG pathway npc00052
Organism: Nocardioides panacisoli (Prokaryotes > Bacteria > Actinomycetota > Nocardioides)
Genes are placed on KEGG's reference pathway by orthology. The organism may not use every step.
Class: Metabolism > Carbohydrate metabolism

[UDP-Galf biosynthesis, UDP-Glc => UDP-Galf (module M01004, complete in this genome)]
1. UDP-glucose <=> UDP-alpha-D-galactose (R00291, EC 5.1.3.2). Catalysed by UDP-glucose 4-epimerase: KUV85_14085, KUV85_15780, galE (KUV85_16875).
2. UDP-alpha-D-galactose <=> UDP-alpha-D-galactofuranose (R00505, EC 5.4.99.9). Catalysed by UDP-galactopyranose mutase: glf (KUV85_01575).

[Further reactions]
- alpha-D-Galactose => alpha-D-Galactose 1-phosphate. ATP + alpha-D-Galactose <=> ADP + alpha-D-Galactose 1-phosphate (R01092, EC 2.7.1.6). Catalysed by galactokinase: KUV85_04885.
- D-Tagatose 6-phosphate <=> D-Tagatose 1,6-bisphosphate. D-Tagatose 6-phosphate + ATP <=> D-Tagatose 1,6-bisphosphate + ADP (R03236, EC 2.7.1.11). Catalysed by ATP-dependent phosphofructokinase / diphosphate-dependent phosphofructokinase: KUV85_03060.
- alpha-D-Glucose <=> alpha-D-Glucose 6-phosphate. ATP + alpha-D-Glucose <=> ADP + alpha-D-Glucose 6-phosphate (R01786, EC 2.7.1.2). Catalysed by glucokinase: KUV85_03010, KUV85_03015.
- Sucrose => D-Glucose + D-Fructose. Sucrose + H2O <=> D-Fructose + D-Glucose (R00801, EC 3.2.1.20). Catalysed by alpha-glucosidase: KUV85_09715.
- D-Glucose 1-phosphate <=> UDP-glucose. UTP + D-Glucose 1-phosphate <=> Diphosphate + UDP-glucose (R00289, EC 2.7.7.9). Catalysed by UTP--glucose-1-phosphate uridylyltransferase: KUV85_10765.

[Modules complete in this genome]
- UDP-Galf biosynthesis, UDP-Glc => UDP-Galf (M01004)
